S-adenosyl-L-methionine biosynthesis in Podargus strigoides

Class: Amino-acid biosynthesis. Proteins placed by automatic annotation (unreviewed entries).

Sub-pathway: S-adenosyl-L-methionine from L-methionine
Step 1 of 1: methionine adenosyltransferase (EC 2.5.1.6). Genes: Mat1a (PODSTR_R05342, A0A7L4GIS1), Mat2a (PODSTR_R00101, A0A7L4H6W1)
  L-methionine + ATP + H2O = S-adenosyl-L-methionine + phosphate + diphosphate [RHEA:21080]

Not placed at a step:
Other members. Genes: Mat2b (PODSTR_R05768, A0A7L4H5N1)
